Organism: Streptomyces glebosus. Proteins placed by automatic annotation (unreviewed entries).

Other members. Genes: Sgleb_66240 (A0A640T4E3)

Pathway: prephenate biosynthesis (metabolic intermediate biosynthesis) in Streptomyces glebosus.
